Organism: Sediminivirga luteola. Proteins placed by automatic annotation (unreviewed entries).

Sub-pathway: 2-amino-4-hydroxy-6-hydroxymethyl-7,8-dihydropteridine diphosphate from 7,8-dihydroneopterin triphosphate
Step 4 of 4: 2-amino-4-hydroxy-6-hydroxymethyldihydropteridine diphosphokinase (EC 2.7.6.3); dihydroneopterin aldolase (EC 4.1.2.25). Genes: GCM10011333_00460 (A0A8J2TUF7)
  6-hydroxymethyl-7,8-dihydropterin + ATP = (7,8-dihydropterin-6-yl)methyl diphosphate + AMP + H(+) [RHEA:11412]
  7,8-dihydroneopterin = 6-hydroxymethyl-7,8-dihydropterin + glycolaldehyde [RHEA:10540]

Sub-pathway: 7,8-dihydrofolate from 2-amino-4-hydroxy-6-hydroxymethyl-7,8-dihydropteridine diphosphate and 4-aminobenzoate
Step 1 of 2: dihydropteroate synthase (EC 2.5.1.15). Genes: folP (GCM10011333_00450, A0A8J2XJH5)
  (7,8-dihydropterin-6-yl)methyl diphosphate + 4-aminobenzoate = 7,8-dihydropteroate + diphosphate [RHEA:19949]

Pathway: tetrahydrofolate biosynthesis (cofactor biosynthesis) in Sediminivirga luteola.
